MapMan bin: Protein translocation > chloroplast > outer envelope insertion system
Species: Brassica napus
Database: MapMan bin assignment (PLAZA 5.0)
Identifier: 23.1.1
Parent bin: Protein translocation > chloroplast
Child terms with annotated genes: Protein translocation > chloroplast > outer envelope insertion system > chaperone (AKR2) (8)

Protein translocation > chloroplast > outer envelope insertion system > chaperone (AKR2) (8):
C07p61140, A01p03130, A08p21870, A03p63550, C03p80670, C01p03480, C07p05880, A07p03650
